Pathway: Lysine biosynthesis - Aquincola tertiaricarbonis
KEGG pathway ater00300
Organism: Aquincola tertiaricarbonis (Prokaryotes > Bacteria > Betaproteobacteria > Aquincola)
Derived from the reference map by orthology, which does not show that the pathway is active here.
Class: Metabolism > Amino acid metabolism

Lysine biosynthesis, succinyl-DAP pathway, aspartate => lysine (module M00016, complete in this genome):
1) L-Aspartate => 4-Phospho-L-aspartate. ATP + L-Aspartate <=> ADP + 4-Phospho-L-aspartate (R00480, EC 2.7.2.4). Catalysed by aspartate kinase: MW290_19225.
2) 4-Phospho-L-aspartate => L-Aspartate 4-semialdehyde. L-Aspartate 4-semialdehyde + Orthophosphate + NADP+ <=> 4-Phospho-L-aspartate + NADPH + H+ (R02291, EC 1.2.1.11). Catalysed by aspartate-semialdehyde dehydrogenase: asd (MW290_18505).
3) L-Aspartate 4-semialdehyde => (2S,4S)-4-Hydroxy-2,3,4,5-tetrahydrodipicolinate. L-Aspartate 4-semialdehyde + Pyruvate <=> (2S,4S)-4-Hydroxy-2,3,4,5-tetrahydrodipicolinate + H2O (R10147, EC 4.3.3.7). Catalysed by 4-hydroxy-tetrahydrodipicolinate synthase: MW290_02040, MW290_09080, dapA (MW290_19245), dapA (MW290_24900).
4) (2S,4S)-4-Hydroxy-2,3,4,5-tetrahydrodipicolinate => 2,3,4,5-Tetrahydrodipicolinate. 2,3,4,5-Tetrahydrodipicolinate + NAD+ + H2O <=> (2S,4S)-4-Hydroxy-2,3,4,5-tetrahydrodipicolinate + NADH + H+ (R04198, EC 1.17.1.8). Catalysed by 4-hydroxy-tetrahydrodipicolinate reductase: dapB (MW290_29780). Alternatively: 2,3,4,5-Tetrahydrodipicolinate + NADP+ + H2O <=> (2S,4S)-4-Hydroxy-2,3,4,5-tetrahydrodipicolinate + NADPH + H+ (R04199, EC 1.17.1.8). Catalysed by 4-hydroxy-tetrahydrodipicolinate reductase: dapB.
5) 2,3,4,5-Tetrahydrodipicolinate => N-Succinyl-2-L-amino-6-oxoheptanedioate. Succinyl-CoA + 2,3,4,5-Tetrahydrodipicolinate + H2O <=> CoA + N-Succinyl-2-L-amino-6-oxoheptanedioate (R04365, EC 2.3.1.117). Catalysed by 2,3,4,5-tetrahydropyridine-2,6-dicarboxylate N-succinyltransferase: dapD (MW290_19725).
6) N-Succinyl-2-L-amino-6-oxoheptanedioate <=> N-Succinyl-LL-2,6-diaminoheptanedioate. N-Succinyl-LL-2,6-diaminoheptanedioate + 2-Oxoglutarate <=> N-Succinyl-2-L-amino-6-oxoheptanedioate + L-Glutamate (R04475, EC 2.6.1.17). Catalysed by acetylornithine/N-succinyldiaminopimelate aminotransferase: MW290_07440, MW290_20710; N-succinyldiaminopimelate aminotransferase: dapC (MW290_19730).
7) N-Succinyl-LL-2,6-diaminoheptanedioate => LL-2,6-Diaminoheptanedioate. N-Succinyl-LL-2,6-diaminoheptanedioate + H2O <=> Succinate + LL-2,6-Diaminoheptanedioate (R02734, EC 3.5.1.18). Catalysed by succinyl-diaminopimelate desuccinylase: dapE (MW290_19715).
8) LL-2,6-Diaminoheptanedioate <=> meso-2,6-Diaminoheptanedioate (R02735, EC 5.1.1.7). Catalysed by diaminopimelate epimerase: dapF (MW290_30100).
9) meso-2,6-Diaminoheptanedioate => L-Lysine. meso-2,6-Diaminoheptanedioate <=> L-Lysine + CO2 (R00451, EC 4.1.1.20). Catalysed by diaminopimelate decarboxylase: MW290_14730, lysA (MW290_16780).

Further reactions:
* 2-Oxoadipate <=> L-2-Aminoadipate. L-2-Aminoadipate + 2-Oxoglutarate <=> 2-Oxoadipate + L-Glutamate (R01939, EC 2.6.1.39). Catalysed by 2-aminoadipate transaminase: MW290_11735, MW290_31050.
* meso-2,6-Diaminoheptanedioate => UDP-N-acetylmuramoyl-L-alanyl-gamma-D-glutamyl-meso-2,6-diaminopimelate. ATP + UDP-N-acetylmuramoyl-L-alanyl-D-glutamate + meso-2,6-Diaminoheptanedioate <=> ADP + Orthophosphate + UDP-N-acetylmuramoyl-L-alanyl-gamma-D-glutamyl-meso-2,6-diaminopimelate (R02788, EC 6.3.2.13). Catalysed by UDP-N-acetylmuramoyl-L-alanyl-D-glutamate--2,6-diaminopimelate ligase: MW290_28935.
* UDP-N-acetylmuramoyl-L-alanyl-gamma-D-glutamyl-meso-2,6-diaminopimelate => UDP-N-acetylmuramoyl-L-alanyl-D-glutamyl-6-carboxy-L-lysyl-D-alanyl-D-alanine. ATP + UDP-N-acetylmuramoyl-L-alanyl-gamma-D-glutamyl-meso-2,6-diaminopimelate + D-Alanyl-D-alanine <=> ADP + Orthophosphate + UDP-N-acetylmuramoyl-L-alanyl-D-glutamyl-6-carboxy-L-lysyl-D-alanyl-D-alanine (R04617, EC 6.3.2.10). Catalysed by UDP-N-acetylmuramoyl-tripeptide--D-alanyl-D-alanine ligase: murF (MW290_28930).
* L-Homoserine <=> L-Aspartate 4-semialdehyde. L-Homoserine + NAD+ <=> L-Aspartate 4-semialdehyde + NADH + H+ (R01773, EC 1.1.1.3). Catalysed by homoserine dehydrogenase: MW290_24925.
* L-Homoserine <=> L-Aspartate 4-semialdehyde. L-Homoserine + NADP+ <=> L-Aspartate 4-semialdehyde + NADPH + H+ (R01775, EC 1.1.1.3). Catalysed by homoserine dehydrogenase: MW290_24925.

Modules complete in this genome:
* Lysine biosynthesis, succinyl-DAP pathway, aspartate => lysine (M00016)
